Galactose metabolism in Mycobacteroides saopaulense
Subsystem of 1578165.6 (emmamglass/ProbioticsAndWomensHealth), a genome-scale metabolic model of Mycobacteroides saopaulense. It holds 5 reactions and 15 genes.
The model file names no subsystems; reactions are grouped by the subsystem or pathway that their identifiers have in BiGG, VMH, KEGG or MetaCyc, so a group may be only a fragment of its pathway.
Identifiers like bbh:BN112_4444 are KEGG genes, often of other species, which seem to stand in for this genome's matching genes.

1. 4-epimerase, EC 5.1.3.2
   UDP-glucose <=> UDP-galactose  (cytosol)
   Genes: bbh:BN112_4444 or bpla:bpln_1g14810 or fri:FraEuI1c_6905 or msao:MYCSP_05930 or tko:TK1004 or kfl:Kfla_2495 or msao:MYCSP_02105 or msao:MYCSP_18575 or msao:MYCSP_22155 or sva:SVA_2032

2. UDP-D-galactopyranose furanomutase, EC 5.4.99.9
   UDP-galactose <=> UDP-D-galacto-1,4-furanose  (cytosol)
   Genes: mabl:MMASJCM_0172

3. Sucrose Alpha-Glucohydrolase, EC 3.2.1.10, 3.2.1.20, 3.2.1.26
   H2O + Sucrose <=> D-Fructose + ALPHA-D-GLUCOSE  (cytosol)
   Genes: dco:SAMEA4475696_1400 or msao:MYCSP_07060

4. ATP:D-tagatose-6-phosphate 1-phosphotransferase, EC 2.7.1.11, 2.7.1.144, 2.7.1.56
   D-Tagatose 6-phosphate + ATP <=> D-Tagatose 1,6-biphosphate + ADP + H+  (cytosol)
   Genes: msao:MYCSP_15215

5. Galactitol:NAD+ 2-oxidoreductase, EC 1.1.1.16
   Dulcose + NAD <=> D-Tagatose + NADH + H+  (cytosol)
   Genes: aht:ANTHELSMS3_00585

Genes: mabl:MMASJCM_0172, bbh:BN112_4444, bpla:bpln_1g14810, fri:FraEuI1c_6905, msao:MYCSP_05930, tko:TK1004, kfl:Kfla_2495, msao:MYCSP_02105, msao:MYCSP_18575, msao:MYCSP_22155, sva:SVA_2032, dco:SAMEA4475696_1400, msao:MYCSP_07060, msao:MYCSP_15215, aht:ANTHELSMS3_00585